Glycerophospholipid metabolism in Niabella ginsenosidivorans BS26
Subsystem of EMBL GEMs Niabella ginsenosidivorans BS26, a genome-scale metabolic model of Niabella ginsenosidivorans BS26. It holds 111 reactions and 14 genes.
The model file names no subsystems; reactions are grouped by the subsystem or pathway that their identifiers have in BiGG, VMH, KEGG or MetaCyc, so a group may be only a fragment of its pathway.

reaction | equation | compartment | EC | gene rule | PMID
Acyl-(acyl carrier protein):phosphate acyltransferase (C12:0) | Dodecanoyl-ACP (n-C12:0ACP) + H+ + Phosphate → Acyl carrier protein + Dodecanoly-phosphate (n-C12:0) | cytosol | - | WP_067761943.1 | -
Acyl-phosphate:glycerol-3-phosphate acyltransferase (C12:0) | Dodecanoly-phosphate (n-C12:0) + Glycerol 3-phosphate → 1-dodecanoyl-sn-glycerol 3-phosphate + H+ + Phosphate | cytosol | - | WP_067757198.1 | -
1-tetradecanoyl-sn-glycerol 3-phosphate O-acyltransferase (n-C12:0) | 1-dodecanoyl-sn-glycerol 3-phosphate + Dodecanoyl-ACP (n-C12:0ACP) → Acyl carrier protein + 1,2-didodecanoyl-sn-glycerol 3-phosphate | cytosol | 2.3.1.51 | WP_067750704.1 or WP_067751166.1 | -
CDP-diacylglycerol synthetase (n-C12:0) | CTP + H+ + 1,2-didodecanoyl-sn-glycerol 3-phosphate → CDP-1,2-didodecanoylglycerol + Diphosphate | cytosol | 2.7.7.41 | WP_067755538.1 or WP_067759164.1 | -
Phosphatidylglycerol synthase (n-C12:0) | CDP-1,2-didodecanoylglycerol + Glycerol 3-phosphate → CMP + H+ + Phosphatidylglycerophosphate (didodecanoyl, n-C12:0) | cytosol | 2.7.8.5 | - | -
Phosphatidylserine syntase (n-C12:0) | CDP-1,2-didodecanoylglycerol + L-Serine → CMP + H+ + Phosphatidylserine (didodecanoyl, n-C12:0) | cytosol | 2.7.8.8 | WP_067754817.1 | -
Phosphatidylserine decarboxylase (n-C12:0) | H+ + Phosphatidylserine (didodecanoyl, n-C12:0) → CO2 + Phosphatidylethanolamine (didodecanoyl, n-C12:0) | cytosol | 4.1.1.65 | WP_067750823.1 | -
Acyl-(acyl carrier protein):phosphate acyltransferase (C14:0) | H+ + Myristoyl-ACP (n-C14:0ACP) + Phosphate → Acyl carrier protein + Tetradecanoyl-phosphate (n-C14:0) | cytosol | - | WP_067761943.1 | -
Acyl-phosphate:glycerol-3-phosphate acyltransferase (C14:0) | Glycerol 3-phosphate + Tetradecanoyl-phosphate (n-C14:0) → 1-tetradecanoyl-sn-glycerol 3-phosphate + H+ + Phosphate | cytosol | - | WP_067757198.1 | -
1-tetradecanoyl-sn-glycerol 3-phosphate O-acyltransferase (n-C14:0) | 1-tetradecanoyl-sn-glycerol 3-phosphate + Myristoyl-ACP (n-C14:0ACP) → Acyl carrier protein + 1,2-ditetradecanoyl-sn-glycerol 3-phosphate | cytosol | 2.3.1.51 | WP_067750704.1 | -
CDP-diacylglycerol synthetase (n-C14:0) | CTP + H+ + 1,2-ditetradecanoyl-sn-glycerol 3-phosphate → CDP-1,2-ditetradecanoylglycerol + Diphosphate | cytosol | 2.7.7.41 | WP_067755538.1 or WP_067759164.1 | -
Phosphatidylglycerol synthase (n-C14:0) | CDP-1,2-ditetradecanoylglycerol + Glycerol 3-phosphate → CMP + H+ + Phosphatidylglycerophosphate (ditetradecanoyl, n-C14:0) | cytosol | - | - | -
Phosphatidylserine syntase (n-C14:0) | CDP-1,2-ditetradecanoylglycerol + L-Serine → CMP + H+ + Phosphatidylserine (ditetradecanoyl, n-C14:0) | cytosol | - | WP_067754817.1 | -
Phosphatidylserine decarboxylase (n-C14:0) | H+ + Phosphatidylserine (ditetradecanoyl, n-C14:0) → CO2 + Phosphatidylethanolamine (ditetradecanoyl, n-C14:0) | cytosol | - | WP_067750823.1 | -
Acylphosphatase (C14:0) | H2O + Tetradecanoyl-phosphate (n-C14:0) → 2 H+ + Phosphate + Tetradecanoate (n-C14:0) | cytosol | - | WP_067753686.1 | -
Acyl-(acyl carrier protein):phosphate acyltransferase (C14:1) | H+ + Phosphate + Cis-tetradec-7-enoyl-[acyl-carrier protein] (n-C14:1) → Acyl carrier protein + Tetradecanoyl-phosphate (n-C14:1) | cytosol | - | WP_067761943.1 | -
Acyl-phosphate:glycerol-3-phosphate acyltransferase (C14:1) | Glycerol 3-phosphate + Tetradecanoyl-phosphate (n-C14:1) → 1-tetradec-7-enoyl-sn-glycerol 3-phosphate + H+ + Phosphate | cytosol | - | WP_067757198.1 | -
1-tetradec-7-enoyl-sn-glycerol 3-phosphate O-acyltransferase (n-C14:1) | 1-tetradec-7-enoyl-sn-glycerol 3-phosphate + Cis-tetradec-7-enoyl-[acyl-carrier protein] (n-C14:1) → Acyl carrier protein + 1,2-ditetradec-7-enoyl-sn-glycerol 3-phosphate | cytosol | 2.3.1.51 | WP_067750704.1 | -
CDP-diacylglycerol synthetase (n-C14:1) | CTP + H+ + 1,2-ditetradec-7-enoyl-sn-glycerol 3-phosphate → CDP-1,2-ditetradec-7-enoylglycerol + Diphosphate | cytosol | 2.7.7.41 | WP_067759164.1 | -
Phosphatidylglycerol synthase (n-C14:1) | CDP-1,2-ditetradec-7-enoylglycerol + Glycerol 3-phosphate → CMP + H+ + Phosphatidylglycerophosphate (ditetradec-7-enoyl, n-C14:1) | cytosol | - | - | -
Phosphatidylserine syntase (n-C14:1) | CDP-1,2-ditetradec-7-enoylglycerol + L-Serine → CMP + H+ + Phosphatidylserine (ditetradec-7-enoyl, n-C14:1) | cytosol | - | - | -
Phosphatidylserine decarboxylase (n-C14:1) | H+ + Phosphatidylserine (ditetradec-7-enoyl, n-C14:1) → CO2 + Phosphatidylethanolamine (ditetradec-7-enoyl, n-C14:1) | cytosol | - | WP_067750823.1 | -
Acylphosphatase (C14:1) | H2O + Tetradecanoyl-phosphate (n-C14:1) → 2 H+ + Phosphate + Tetradecenoate (n-C14:1) | cytosol | - | WP_067753686.1 | -
2-acyl-glycerophospho-ethanolamine acyltransferase (n-C14:1) | 2-Acyl-sn-glycero-3-phosphoethanolamine (n-C14:1) + ATP + Tetradecenoate (n-C14:1) → AMP + Phosphatidylethanolamine (ditetradec-7-enoyl, n-C14:1) + Diphosphate | cytosol | - | - | -
2-acyl-glycerophospho-glycerol acyltransferase (n-C14:1) | 2-Acyl-sn-glycero-3-phosphoglycerol (n-C14:1) + ATP + Tetradecenoate (n-C14:1) → AMP + Phosphatidylglycerol (ditetradec-7-enoyl, n-C14:1) + Diphosphate | cytosol | - | - | -
Acyl-(acyl carrier protein):phosphate acyltransferase (C16:0) | H+ + Palmitoyl-ACP (n-C16:0ACP) + Phosphate → Acyl carrier protein + Hexadecanoyl-phosphate (n-C16:0) | cytosol | - | WP_067761943.1 | -
Acyl-phosphate:glycerol-3-phosphate acyltransferase (C16:0) | Glycerol 3-phosphate + Hexadecanoyl-phosphate (n-C16:0) → 1-hexadecanoyl-sn-glycerol 3-phosphate + H+ + Phosphate | cytosol | - | WP_067757198.1 | -
1-hexadecanoyl-sn-glycerol 3-phosphate O-acyltransferase (n-C16:0) | 1-hexadecanoyl-sn-glycerol 3-phosphate + Palmitoyl-ACP (n-C16:0ACP) → Acyl carrier protein + 1,2-dihexadecanoyl-sn-glycerol 3-phosphate | cytosol | 2.3.1.51 | WP_067750704.1 or WP_067751166.1 or WP_067755232.1 | -
CDP-diacylglycerol synthetase (n-C16:0) | CTP + H+ + 1,2-dihexadecanoyl-sn-glycerol 3-phosphate → CDP-1,2-dihexadecanoylglycerol + Diphosphate | cytosol | 2.7.7.41 | WP_067755538.1 or WP_067759164.1 | -
Phosphatidylserine syntase (n-C16:0) | CDP-1,2-dihexadecanoylglycerol + L-Serine → CMP + H+ + Phosphatidylserine (dihexadecanoyl, n-C16:0) | cytosol | 2.7.8.8 | WP_067754817.1 | -
Phosphatidylserine decarboxylase (n-C16:0) | H+ + Phosphatidylserine (dihexadecanoyl, n-C16:0) → CO2 + Phosphatidylethanolamine (dihexadecanoyl, n-C16:0) | cytosol | 4.1.1.65 | WP_067750823.1 | -
Phosphatidate phosphatase (n-C16:0) | H2O + 1,2-dihexadecanoyl-sn-glycerol 3-phosphate → 1,2-Diacyl-sn-glycerol (dihexadecanoyl, n-C16:0) + Phosphate | cytosol | 3.1.3.4 | WP_067754479.1 | -
Diacylglycerol kinase (n-C16:0) | 1,2-Diacyl-sn-glycerol (dihexadecanoyl, n-C16:0) + ATP → ADP + H+ + 1,2-dihexadecanoyl-sn-glycerol 3-phosphate | cytosol | 2.7.1.107 | WP_067759680.1 | -
Acylphosphatase (C16:0) | H2O + Hexadecanoyl-phosphate (n-C16:0) → 2 H+ + Hexadecanoate (n-C16:0) + Phosphate | cytosol | - | WP_067753686.1 | -
Acyl-(acyl carrier protein):phosphate acyltransferase (C16:1) | H+ + Cis-hexadec-9-enoyl-[acyl-carrier protein] (n-C16:1) + Phosphate → Acyl carrier protein + Hexadecanoyl-phosphate (n-C16:1) | cytosol | - | WP_067761943.1 | -
Acyl-phosphate:glycerol-3-phosphate acyltransferase (C16:1) | Glycerol 3-phosphate + Hexadecanoyl-phosphate (n-C16:1) → 1-hexadec-9-enoyl-sn-glycerol 3-phosphate + H+ + Phosphate | cytosol | - | WP_067757198.1 | -
1-hexadec-7-enoyl-sn-glycerol 3-phosphate O-acyltransferase (n-C16:1) | 1-hexadec-9-enoyl-sn-glycerol 3-phosphate + Cis-hexadec-9-enoyl-[acyl-carrier protein] (n-C16:1) → Acyl carrier protein + 1,2-dihexadec-9-enoyl-sn-glycerol 3-phosphate | cytosol | 2.3.1.51 | WP_067750704.1 or WP_067751166.1 | -
CDP-diacylglycerol synthetase (n-C16:1) | CTP + H+ + 1,2-dihexadec-9-enoyl-sn-glycerol 3-phosphate → CDP-1,2-dihexadec-9-enoylglycerol + Diphosphate | cytosol | 2.7.7.41 | WP_067755538.1 or WP_067759164.1 | -
Phosphatidylglycerol synthase (n-C16:1) | CDP-1,2-dihexadec-9-enoylglycerol + Glycerol 3-phosphate → CMP + H+ + Phosphatidylglycerophosphate (dihexadec-9-enoyl, n-C16:1) | cytosol | 2.7.8.5 | - | -
Phosphatidylserine syntase (n-C16:1) | CDP-1,2-dihexadec-9-enoylglycerol + L-Serine → CMP + H+ + Phosphatidylserine (dihexadec-9-enoyl, n-C16:1) | cytosol | 2.7.8.8 | WP_067754817.1 | -
Phosphatidylserine decarboxylase (n-C16:1) | H+ + Phosphatidylserine (dihexadec-9-enoyl, n-C16:1) → CO2 + Phosphatidylethanolamine (dihexadec-9enoyl, n-C16:1) | cytosol | 4.1.1.65 | WP_067750823.1 | -
Acylphosphatase (C16:1) | H2O + Hexadecanoyl-phosphate (n-C16:1) → 2 H+ + Hexadecenoate (n-C16:1) + Phosphate | cytosol | - | WP_067753686.1 | -
Acyl-(acyl carrier protein):phosphate acyltransferase (C18:0) | H+ + Octadecanoyl-ACP (n-C18:0ACP) + Phosphate → Acyl carrier protein + Octadecanoyl-phosphate (n-C18:0) | cytosol | - | WP_067761943.1 | -
Acyl-phosphate:glycerol-3-phosphate acyltransferase (C18:0) | Glycerol 3-phosphate + Octadecanoyl-phosphate (n-C18:0) → 1-octadecanoyl-sn-glycerol 3-phosphate + H+ + Phosphate | cytosol | - | WP_067757198.1 | -
1-octadecanoyl-sn-glycerol 3-phosphate O-acyltransferase (n-C18:0) | 1-octadecanoyl-sn-glycerol 3-phosphate + Octadecanoyl-ACP (n-C18:0ACP) → Acyl carrier protein + 1,2-dioctadecanoyl-sn-glycerol 3-phosphate | cytosol | 2.3.1.51 | WP_067750704.1 or WP_067751166.1 | -
CDP-diacylglycerol synthetase (n-C18:0) | CTP + H+ + 1,2-dioctadecanoyl-sn-glycerol 3-phosphate → CDP-1,2-dioctadecanoylglycerol + Diphosphate | cytosol | 2.7.7.41 | WP_067755538.1 or WP_067759164.1 | -
Phosphatidylglycerol synthase (n-C18:0) | CDP-1,2-dioctadecanoylglycerol + Glycerol 3-phosphate → CMP + H+ + Phosphatidylglycerophosphate (dioctadecanoyl, n-C18:0) | cytosol | 2.7.8.5 | - | -
Phosphatidylserine syntase (n-C18:0) | CDP-1,2-dioctadecanoylglycerol + L-Serine → CMP + H+ + Phosphatidylserine (dioctadecanoyl, n-C18:0) | cytosol | 2.7.8.8 | WP_067754817.1 | -
Phosphatidylserine decarboxylase (n-C18:0) | H+ + Phosphatidylserine (dioctadecanoyl, n-C18:0) → CO2 + Phosphatidylethanolamine (dioctadecanoyl, n-C18:0) | cytosol | 4.1.1.65 | WP_067750823.1 | -
Acylphosphatase (C18:0) | H2O + Octadecanoyl-phosphate (n-C18:0) → 2 H+ + Octadecanoate (n-C18:0) + Phosphate | cytosol | - | WP_067753686.1 | -
Acyl-(acyl carrier protein):phosphate acyltransferase (C18:1) | H+ + Cis-octadec-11-enoyl-[acyl-carrier protein] (n-C18:1) + Phosphate → Acyl carrier protein + Octadecanoyl-phosphate (n-C18:1) | cytosol | - | WP_067761943.1 | -
Acyl-phosphate:glycerol-3-phosphate acyltransferase (C18:1) | Glycerol 3-phosphate + Octadecanoyl-phosphate (n-C18:1) → 1-octadec-11-enoyl-sn-glycerol 3-phosphate + H+ + Phosphate | cytosol | - | WP_067757198.1 | -
1-octadec-7-enoyl-sn-glycerol 3-phosphate O-acyltransferase (n-C18:1) | 1-octadec-11-enoyl-sn-glycerol 3-phosphate + Cis-octadec-11-enoyl-[acyl-carrier protein] (n-C18:1) → Acyl carrier protein + 1,2-dioctadec-11-enoyl-sn-glycerol 3-phosphate | cytosol | 2.3.1.51 | WP_067750704.1 or WP_067751166.1 | -
CDP-diacylglycerol synthetase (n-C18:1) | CTP + H+ + 1,2-dioctadec-11-enoyl-sn-glycerol 3-phosphate → CDP-1,2-dioctadec-11-enoylglycerol + Diphosphate | cytosol | 2.7.7.41 | WP_067755538.1 or WP_067759164.1 | -
Phosphatidylglycerol synthase (n-C18:1) | CDP-1,2-dioctadec-11-enoylglycerol + Glycerol 3-phosphate → CMP + H+ + Phosphatidylglycerophosphate (dioctadec-11-enoyl, n-C18:1) | cytosol | 2.7.8.5 | - | -
Phosphatidylserine syntase (n-C18:1) | CDP-1,2-dioctadec-11-enoylglycerol + L-Serine → CMP + H+ + Phosphatidylserine (dioctadec-11-enoyl, n-C18:1) | cytosol | 2.7.8.8 | WP_067754817.1 | -
Phosphatidylserine decarboxylase (n-C18:1) | H+ + Phosphatidylserine (dioctadec-11-enoyl, n-C18:1) → CO2 + Phosphatidylethanolamine (dioctadec-11-enoyl, n-C18:1) | cytosol | 4.1.1.65 | WP_067750823.1 | -
Aldose reductase (acetol) | Acetol + H+ + NADH → (R)-Propane-1,2-diol + NAD+ | cytosol | - | - | -
Diacylglycerol kinase (n-C12:0) | 1,2-Diacyl-sn-glycerol (didodecanoyl, n-C12:0) + ATP → ADP + H+ + 1,2-didodecanoyl-sn-glycerol 3-phosphate | cytosol | - | WP_067759680.1 | -
Diacylglycerol kinase (n-C14:0) | 1,2-Diacyl-sn-glycerol (ditetradecanoyl, n-C14:0) + ATP → ADP + H+ + 1,2-ditetradecanoyl-sn-glycerol 3-phosphate | cytosol | - | WP_067759680.1 | -
Diacylglycerol kinase (n-C14:1) | 1,2-Diacyl-sn-glycerol (ditetradec-7-enoyl, n-C14:1) + ATP → ADP + H+ + 1,2-ditetradec-7-enoyl-sn-glycerol 3-phosphate | cytosol | - | WP_067759680.1 | -
Diacylglycerol kinase (n-C16:1) | 1,2-Diacyl-sn-glycerol (dihexadec-9-enoyl, n-C16:1) + ATP → ADP + H+ + 1,2-dihexadec-9-enoyl-sn-glycerol 3-phosphate | cytosol | - | WP_067759680.1 | -
Diacylglycerol kinase (n-C18:0) | 1,2-Diacyl-sn-glycerol (dioctadecanoyl, n-C18:0) + ATP → ADP + H+ + 1,2-dioctadecanoyl-sn-glycerol 3-phosphate | cytosol | - | WP_067759680.1 | -
Diacylglycerol kinase (n-C18:1) | 1,2-Diacyl-sn-glycerol (dioctadec-11-enoyl, n-C18:1) + ATP → ADP + H+ + 1,2-dioctadec-11-enoyl-sn-glycerol 3-phosphate | cytosol | - | WP_067759680.1 | -
Lysophospholipase L2 (2-acylglycerophosphotidate, n-C16:0) | 2-hexadecanoyl-sn-glycerol 3-phosphate + H2O → Glycerol 3-phosphate + 2 H+ + Hexadecanoate (n-C16:0) | cytosol | 3.1.1.5 | - | -
Glycerol-3-phosphate acyltransferase (C12:0) | Dodecanoyl-ACP (n-C12:0ACP) + Glycerol 3-phosphate → 1-dodecanoyl-sn-glycerol 3-phosphate + Acyl carrier protein | cytosol | 2.3.1.15 | WP_067761943.1 | -
Glycerol-3-phosphate acyltransferase (C14:0) | Glycerol 3-phosphate + Myristoyl-ACP (n-C14:0ACP) → 1-tetradecanoyl-sn-glycerol 3-phosphate + Acyl carrier protein | cytosol | 2.3.1.15 | WP_067761943.1 | -
Glycerol-3-phosphate acyltransferase (C16:0) | Glycerol 3-phosphate + Palmitoyl-ACP (n-C16:0ACP) → 1-hexadecanoyl-sn-glycerol 3-phosphate + Acyl carrier protein | cytosol | 2.3.1.15 | WP_067757198.1 or WP_067761943.1 | -
Glycerol-3-phosphate acyltransferase (C16:1) | Glycerol 3-phosphate + Cis-hexadec-9-enoyl-[acyl-carrier protein] (n-C16:1) → 1-hexadec-9-enoyl-sn-glycerol 3-phosphate + Acyl carrier protein | cytosol | 2.3.1.15 | WP_067757198.1 or WP_067761943.1 | -
Glycerol-3-phosphate acyltransferase (C18:0) | Glycerol 3-phosphate + Octadecanoyl-ACP (n-C18:0ACP) → 1-octadecanoyl-sn-glycerol 3-phosphate + Acyl carrier protein | cytosol | 2.3.1.15 | WP_067757198.1 or WP_067761943.1 | -
Glycerol-3-phosphate acyltransferase (C18:1) | Glycerol 3-phosphate + Cis-octadec-11-enoyl-[acyl-carrier protein] (n-C18:1) → 1-octadec-11-enoyl-sn-glycerol 3-phosphate + Acyl carrier protein | cytosol | 2.3.1.15 | WP_067757198.1 or WP_067761943.1 | -
Glycerol-3-phosphate dehydrogenase (NAD) | Glycerol 3-phosphate + NAD+ ⇌ Dihydroxyacetone phosphate + H+ + NADH | cytosol | 1.1.1.94 | WP_084489934.1 | -
Lysophospholipase L2 (2-acylglycerophosphoethanolamine, n-C12:0) | 2-Acyl-sn-glycero-3-phosphoethanolamine (n-C12:0) + H2O → Dodecanoate (n-C12:0) + Sn-Glycero-3-phosphoethanolamine + H+ | cytosol | - | - | -
Glycerophosphodiester phosphodiesterase (Glycerophosphoethanolamine) | Sn-Glycero-3-phosphoethanolamine + H2O → Ethanolamine + Glycerol 3-phosphate + H+ | cytosol | 3.1.4.46 | WP_067760599.1 | -
Lysophospholipase L2 (2-acylglycerophosphoethanolamine, n-C14:0) | 2-Acyl-sn-glycero-3-phosphoethanolamine (n-C14:0) + H2O → Sn-Glycero-3-phosphoethanolamine + H+ + Tetradecanoate (n-C14:0) | cytosol | - | - | -
Lysophospholipase L2 (2-acylglycerophosphoethanolamine, n-C14:1) | 2-Acyl-sn-glycero-3-phosphoethanolamine (n-C14:1) + H2O → Sn-Glycero-3-phosphoethanolamine + H+ + Tetradecenoate (n-C14:1) | cytosol | - | - | -
Lysophospholipase L2 (2-acylglycerophosphoethanolamine, n-C16:0) | 2-Acyl-sn-glycero-3-phosphoethanolamine (n-C16:0) + H2O → Sn-Glycero-3-phosphoethanolamine + H+ + Hexadecanoate (n-C16:0) | cytosol | 3.1.1.5 | - | -
Lysophospholipase L2 (2-acylglycerophosphoethanolamine, n-C18:0) | 2-Acyl-sn-glycero-3-phosphoethanolamine (n-C18:0) + H2O → Sn-Glycero-3-phosphoethanolamine + H+ + Octadecanoate (n-C18:0) | cytosol | 3.1.1.5 | - | -
Lysophospholipase L2 (2-acylglycerophosphoglycerol, n-C12:0) | 2-Acyl-sn-glycero-3-phosphoglycerol (n-C12:0) + H2O → Dodecanoate (n-C12:0) + Glycerophosphoglycerol + H+ | cytosol | - | - | -
Glycerophosphodiester phosphodiesterase (Glycerophosphoglycerol) | Glycerophosphoglycerol + H2O → Glycerol + Glycerol 3-phosphate + H+ | cytosol | 3.1.4.46 | WP_067760599.1 | -
Lysophospholipase L2 (2-acylglycerophosphoglycerol, n-C14:0) | 2-Acyl-sn-glycero-3-phosphoglycerol (n-C14:0) + H2O → Glycerophosphoglycerol + H+ + Tetradecanoate (n-C14:0) | cytosol | - | - | -
Lysophospholipase L2 (2-acylglycerophosphoglycerol, n-C14:1) | 2-Acyl-sn-glycero-3-phosphoglycerol (n-C14:1) + H2O → Glycerophosphoglycerol + H+ + Tetradecenoate (n-C14:1) | cytosol | - | - | -
Lysophospholipase L2 (2-acylglycerophosphoglycerol, n-C16:1) | 2-Acyl-sn-glycero-3-phosphoglycerol (n-C16:1) + H2O → Glycerophosphoglycerol + H+ + Hexadecenoate (n-C16:1) | cytosol | - | - | -
Lysophospholipase L2 (2-acylglycerophosphoglycerol, n-C18:0) | 2-Acyl-sn-glycero-3-phosphoglycerol (n-C18:0) + H2O → Glycerophosphoglycerol + H+ + Octadecanoate (n-C18:0) | cytosol | - | - | -
Lysophospholipase L2 (2-acylglycerophosphoglycerol, n-C18:1) | 2-Acyl-sn-glycero-3-phosphoglycerol (n-C18:1) + H2O → Glycerophosphoglycerol + H+ + Octadecenoate (n-C18:1) | cytosol | - | - | -
Phosphatidate phosphatase (periplasmic, n-C12:0) | H2O + 1,2-didodecanoyl-sn-glycerol 3-phosphate → 1,2-Diacyl-sn-glycerol (didodecanoyl, n-C12:0) + Phosphate | periplasm | - | - | -
Phosphatidate phosphatase (periplasmic, n-C14:0) | H2O + 1,2-ditetradecanoyl-sn-glycerol 3-phosphate → 1,2-Diacyl-sn-glycerol (ditetradecanoyl, n-C14:0) + Phosphate | periplasm | - | - | -
Phosphatidate phosphatase (periplasmic, n-C16:1) | H2O + 1,2-dihexadec-9-enoyl-sn-glycerol 3-phosphate → 1,2-Diacyl-sn-glycerol (dihexadec-9-enoyl, n-C16:1) + Phosphate | periplasm | - | - | -
Phosphatidate phosphatase (periplasmic, n-C18:0) | H2O + 1,2-dioctadecanoyl-sn-glycerol 3-phosphate → 1,2-Diacyl-sn-glycerol (dioctadecanoyl, n-C18:0) + Phosphate | periplasm | - | - | -
Phosphatidate phosphatase (periplasmic, n-C18:1) | H2O + 1,2-dioctadec-11-enoyl-sn-glycerol 3-phosphate → 1,2-Diacyl-sn-glycerol (dioctadec-11-enoyl, n-C18:1) + Phosphate | periplasm | - | - | -
Phosphatidylglycerol phosphate phosphatase (periplasm, n-C14:0) | H2O + Phosphatidylglycerophosphate (didodecanoyl, n-C12:0) → Phosphatidylglycerol (didodecanoyl, n-C12:0) + Phosphate | periplasm | 3.1.3.27 | - | -
Phospholipase A1 (phosphatidylglycerol, n-C12:0) (periplasm) | H2O + Phosphatidylglycerol (didodecanoyl, n-C12:0) → 2-Acyl-sn-glycero-3-phosphoglycerol (n-C12:0) + Dodecanoate (n-C12:0) + H+ | periplasm | - | - | -
Phosphatidylglycerol phosphate phosphatase (periplasm, n-C14:0) | H2O + Phosphatidylglycerophosphate (ditetradecanoyl, n-C14:0) → Phosphatidylglycerol (ditetradecanoyl, n-C14:0) + Phosphate | periplasm | - | - | -
Phospholipase A1 (phosphatidylglycerol, n-C14:0) (periplasm) | H2O + Phosphatidylglycerol (ditetradecanoyl, n-C14:0) → 2-Acyl-sn-glycero-3-phosphoglycerol (n-C14:0) + H+ + Tetradecanoate (n-C14:0) | periplasm | - | - | -
Phosphatidylglycerol phosphate phosphatase (periplasm, n-C14:1) | H2O + Phosphatidylglycerophosphate (ditetradec-7-enoyl, n-C14:1) → Phosphatidylglycerol (ditetradec-7-enoyl, n-C14:1) + Phosphate | periplasm | - | - | -
Cardiolipin synthase (periplasmic, n-C14:1) | 2 Phosphatidylglycerol (ditetradec-7-enoyl, n-C14:1) ⇌ Cardiolipin (tetratetradec-7-enoyl, n-C14:1) + Glycerol | periplasm | - | - | -
Cardiolipin hydrolase (periplasm, n-C14:1) | Cardiolipin (tetratetradec-7-enoyl, n-C14:1) + H2O → H+ + 1,2-ditetradec-7-enoyl-sn-glycerol 3-phosphate + Phosphatidylglycerol (ditetradec-7-enoyl, n-C14:1) | periplasm | - | - | -
Phosphatidate phosphatase (periplasmic, n-C14:1) | H2O + 1,2-ditetradec-7-enoyl-sn-glycerol 3-phosphate → 1,2-Diacyl-sn-glycerol (ditetradec-7-enoyl, n-C14:1) + Phosphate | periplasm | - | - | -
Phospholipase A1 (phosphatidylglycerol, n-C14:1) (periplasm) | H2O + Phosphatidylglycerol (ditetradec-7-enoyl, n-C14:1) → 2-Acyl-sn-glycero-3-phosphoglycerol (n-C14:1) + H+ + Tetradecenoate (n-C14:1) | periplasm | - | - | -
Phosphatidylglycerol phosphate phosphatase (periplasm, n-C16:1) | H2O + Phosphatidylglycerophosphate (dihexadec-9-enoyl, n-C16:1) → Phosphatidylglycerol (dihexadec-9-enoyl, n-C16:1) + Phosphate | periplasm | 3.1.3.27 | - | -
Phospholipase A1 (phosphatidylglycerol, n-C16:1) (periplasm) | H2O + Phosphatidylglycerol (dihexadec-9-enoyl, n-C16:1) → 2-Acyl-sn-glycero-3-phosphoglycerol (n-C16:1) + H+ + Hexadecenoate (n-C16:1) | periplasm | - | - | -
Phosphatidylglycerol phosphate phosphatase (periplasm, n-C18:0) | H2O + Phosphatidylglycerophosphate (dioctadecanoyl, n-C18:0) → Phosphatidylglycerol (dioctadecanoyl, n-C18:0) + Phosphate | periplasm | 3.1.3.27 | - | -
Phospholipase A1 (phosphatidylglycerol, n-C18:0) (periplasm) | H2O + Phosphatidylglycerol (dioctadecanoyl, n-C18:0) → 2-Acyl-sn-glycero-3-phosphoglycerol (n-C18:0) + H+ + Octadecanoate (n-C18:0) | periplasm | - | - | -
Phosphatidylglycerol phosphate phosphatase (periplasm, n-C18:1) | H2O + Phosphatidylglycerophosphate (dioctadec-11-enoyl, n-C18:1) → Phosphatidylglycerol (dioctadec-11-enoyl, n-C18:1) + Phosphate | periplasm | 3.1.3.27 | - | -
Phospholipase A1 (phosphatidylglycerol, n-C18:1) (periplasm) | H2O + Phosphatidylglycerol (dioctadec-11-enoyl, n-C18:1) → 2-Acyl-sn-glycero-3-phosphoglycerol (n-C18:1) + H+ + Octadecenoate (n-C18:1) | periplasm | - | - | -
Phospholipase A1 (phosphatidate, n-C16:0) (periplasm) | H2O + 1,2-dihexadecanoyl-sn-glycerol 3-phosphate → 2-hexadecanoyl-sn-glycerol 3-phosphate + Hexadecanoate (n-C16:0) | periplasm | 3.1.1.32 | - | -
Phospholipase A1 (phosphatidylethanolamine, n-C12:0) (periplasm) | H2O + Phosphatidylethanolamine (didodecanoyl, n-C12:0) → 2-Acyl-sn-glycero-3-phosphoethanolamine (n-C12:0) + Dodecanoate (n-C12:0) + H+ | periplasm | - | - | -
Phospholipase A1 (phosphatidylethanolamine, n-C14:0) (periplasm) | H2O + Phosphatidylethanolamine (ditetradecanoyl, n-C14:0) → 2-Acyl-sn-glycero-3-phosphoethanolamine (n-C14:0) + H+ + Tetradecanoate (n-C14:0) | periplasm | - | - | -
Phospholipase A1 (phosphatidylethanolamine, n-C14:1) (periplasm) | H2O + Phosphatidylethanolamine (ditetradec-7-enoyl, n-C14:1) → 2-Acyl-sn-glycero-3-phosphoethanolamine (n-C14:1) + H+ + Tetradecenoate (n-C14:1) | periplasm | - | - | -
Phospholipase A1 (phosphatidylethanolamine, n-C16:0) (periplasm) | H2O + Phosphatidylethanolamine (dihexadecanoyl, n-C16:0) → 2-Acyl-sn-glycero-3-phosphoethanolamine (n-C16:0) + H+ + Hexadecanoate (n-C16:0) | periplasm | 3.1.1.32 | - | -
Phospholipase A1 (phosphatidylethanolamine, n-C18:0) (periplasm) | H2O + Phosphatidylethanolamine (dioctadecanoyl, n-C18:0) → 2-Acyl-sn-glycero-3-phosphoethanolamine (n-C18:0) + H+ + Octadecanoate (n-C18:0) | periplasm | 3.1.1.32 | - | -